Proteasomal Pup-dependent pathway in Actinoplanes awajinensis subsp. mycoplanecinus

Class: Protein degradation. Proteins placed by automatic annotation (unreviewed entries).

Other members. Genes: pafA (ADL15_33375, A0A101JJG4), prcA (ADL15_33380, A0A101JJJ6), pup (ADL15_33390, A0A101JJK4), prcB (ADL15_33385, A0A101JJL8)
